# RNA polymerase - Phanerochaete carnosa
KEGG pathway pco03020
Organism: Phanerochaete carnosa (Eukaryotes > Fungi > Basidiomycetes > Agaricomycetes)
Genes are placed on KEGG's reference pathway by orthology. The organism may not use every step.
Class: Genetic Information Processing > Transcription

Genes
* PHACADRAFT_247866: hypothetical protein [K03010; EC 2.7.7.6]
* PHACADRAFT_246551: hypothetical protein [K03006; EC 2.7.7.6]
* PHACADRAFT_258319: hypothetical protein [K03011]
* PHACADRAFT_251231: hypothetical protein [K03008]
* PHACADRAFT_105721: hypothetical protein [K03012]
* PHACADRAFT_175251: hypothetical protein [K03015]
* PHACADRAFT_160812: hypothetical protein [K03017]
* PHACADRAFT_100019: hypothetical protein [K03021; EC 2.7.7.6]
* PHACADRAFT_169499: hypothetical protein [K03018; EC 2.7.7.6]
* PHACADRAFT_116447: hypothetical protein [K03020]
* PHACADRAFT_161317: hypothetical protein [K03027]
* PHACADRAFT_179740: hypothetical protein [K03027]
* PHACADRAFT_121372: hypothetical protein [K03023]
* PHACADRAFT_213756: hypothetical protein [K03026]
* PHACADRAFT_110888: hypothetical protein [K14721]
* PHACADRAFT_117896: hypothetical protein [K03025]
* PHACADRAFT_251378: hypothetical protein [K03024]
* PHACADRAFT_263362: hypothetical protein [K03022]
* PHACADRAFT_212338: hypothetical protein [K03019]
* PHACADRAFT_115318: hypothetical protein [K03002; EC 2.7.7.6]
* PHACADRAFT_179818: hypothetical protein [K03000]
* PHACADRAFT_258586: hypothetical protein [K03004]
* PHACADRAFT_261280: hypothetical protein [K03005]
* PHACADRAFT_251606: hypothetical protein [K03013]
* PHACADRAFT_152837: hypothetical protein [K03016]
* PHACADRAFT_212353: hypothetical protein [K03007]
